Organism: Vanilla planifolia
Source: MapMan bin assignment (PLAZA 5.0)

Serine decarboxylase (1):
HPP92_026235

Kinase (2):
HPP92_016245, HPP92_016221

CTP:phosphorylethanolamine cytidylyltransferase (2):
HPP92_019036 HPP92_021990

Aminoalcohol phosphotransferase (1):
HPP92_015061

MapMan bin: Lipid metabolism > glycerolipid biosynthesis > phosphatidylethanolamine > CDP-ethanolamine pathway
Identifier: 5.2.4.1
Parent bin: Lipid metabolism > glycerolipid biosynthesis > phosphatidylethanolamine
Child terms with annotated genes: Lipid metabolism > glycerolipid biosynthesis > phosphatidylethanolamine > CDP-ethanolamine pathway > serine decarboxylase (1); Lipid metabolism > glycerolipid biosynthesis > phosphatidylethanolamine > CDP-ethanolamine pathway > ethanolamine kinase (2); Lipid metabolism > glycerolipid biosynthesis > phosphatidylethanolamine > CDP-ethanolamine pathway > CTP:phosphorylethanolamine cytidylyltransferase (2); Lipid metabolism > glycerolipid biosynthesis > phosphatidylethanolamine > CDP-ethanolamine pathway > aminoalcohol phosphotransferase (1)
